Gut microbiome atlas model msp_0407: genome-scale metabolic model of unclassified Gemmiger (metagenomic species pangenome msp_0407)
An automatically built model of a metagenomic species pangenome from the Human Gut Microbiome Atlas. It has no gene rules.

The model has 1559 reactions, 1513 metabolites and 0 genes. Metabolites by compartment: cytosol 1361, boundary 151, extracellularC 1.
The model file names no subsystems; reactions are grouped by the subsystem or pathway that their identifiers have in BiGG, VMH, KEGG or MetaCyc, so a group may be only a fragment of its pathway.

Subsystems (reactions, genes):
- Reactions with no subsystem: 436, 0
- Transport: 162, 0
- Exchange and demand reactions: 141, 0
- Purine metabolism: 63, 0
- Pyrimidine metabolism: 49, 0
- Porphyrin and chlorophyll metabolism: 41, 0
- Fatty acid biosynthesis: 37, 0
- Cysteine and methionine metabolism: 24, 0
- Arginine and proline metabolism: 22, 0
- Galactose metabolism: 22, 0
- Starch and sucrose metabolism: 20, 0
- Glycolysis / Gluconeogenesis: 20, 0
- Amino sugar and nucleotide sugar metabolism: 19, 0
- Glycine, serine and threonine metabolism: 18, 0
- Aminoacyl-tRNA biosynthesis: 18, 0
- Lysine biosynthesis: 16, 0
- Phenylalanine, tyrosine and tryptophan biosynthesis: 16, 0
- Pentose phosphate pathway: 16, 0
- Terpenoid backbone biosynthesis: 16, 0
- Nicotinate and nicotinamide metabolism: 15, 0
- Pentose and glucuronate interconversions: 15, 0
- Pantothenate and CoA biosynthesis: 13, 0
- Alanine, aspartate and glutamate metabolism: 13, 0
- Drug metabolism - other enzymes: 13, 0
- Valine, leucine and isoleucine biosynthesis: 12, 0
- One carbon pool by folate: 11, 0
- Folate biosynthesis: 10, 0
- Thiamine metabolism: 10, 0
- Glycerolipid metabolism: 10, 0
- Fructose and mannose metabolism: 10, 0
- Histidine metabolism: 10, 0
- Pyruvate metabolism: 9, 0
- Glyoxylate and dicarboxylate metabolism: 9, 0
- Glycerophospholipid metabolism: 9, 0
- Butanoate metabolism: 9, 0
- Peptidoglycan biosynthesis: 9, 0
- Citrate cycle (TCA cycle): 8, 0
- Primary bile acid biosynthesis: 8, 0
- Streptomycin biosynthesis: 7, 0
- Propanoate metabolism: 7, 0
- Ubiquinone and other terpenoid-quinone biosynthesis: 7, 0
- Benzoate degradation: 6, 0
- Methane metabolism: 6, 0
- Phenylalanine metabolism: 6, 0
- Fatty Acid Degradation: 6, 0
- Vitamin B6 metabolism: 5, 0
- Tryptophan metabolism: 5, 0
- Valine, leucine and isoleucine degradation: 5, 0
- Cyanoamino acid metabolism: 5, 0
- D-Arginine and D-ornithine metabolism: 5, 0
- Lipopolysaccharide biosynthesis: 5, 0
- Nitrogen metabolism: 4, 0
- Riboflavin metabolism: 4, 0
- D-Alanine metabolism: 4, 0
- Glutathione metabolism: 4, 0
- Sphingolipid metabolism: 4, 0
- Selenocompound metabolism: 4, 0
- Steroid hormone biosynthesis: 4, 0
- Biosynthesis of vancomycin group antibiotics: 4, 0
- D-Glutamine and D-glutamate metabolism: 3, 0
- Synthesis and degradation of ketone bodies: 3, 0
- Lysine degradation: 3, 0
- Carbon fixation in photosynthetic organisms: 3, 0
- Biotin metabolism: 3, 0
- alpha-Linolenic acid metabolism: 3, 0
- Nitrotoluene degradation: 3, 0
- Taurine and hypotaurine metabolism: 2, 0
- Sulfur metabolism: 2, 0
- Inositol phosphate metabolism: 2, 0
- L-idonate degradation: 2, 0
- Tyrosine metabolism: 2, 0
- Chlorocyclohexane and chlorobenzene degradation: 2, 0
- Butirosin and neomycin biosynthesis: 2, 0
- Polyketide sugar unit biosynthesis: 2, 0
- Naphthalene degradation: 2, 0
- tetrahydropteridine recycling: 2, 0
- Penicillin and cephalosporin biosynthesis: 2, 0
- Retinol metabolism: 2, 0
- Chloroalkane and chloroalkene degradation: 2, 0
- (aminomethyl)phosphonate degradation: 1, 0
- superoxide radicals degradation: 1, 0
- glucose and glucose-1-phosphate degradation: 1, 0
- superpathway of chorismate metabolism: 1, 0
- S-methyl-5-thio-alpha-D-ribose 1-phosphate degradation II: 1, 0
- Fatty acid elongation: 1, 0
- succinoglycan biosynthesis: 1, 0
- sedoheptulose bisphosphate bypass: 1, 0
- L-lysine biosynthesis I: 1, 0
- beta-Alanine metabolism: 1, 0
- methylglyoxal degradation VI: 1, 0
- superpathway of seleno-compound metabolism: 1, 0
- Caprolactam degradation: 1, 0
- enterobacterial common antigen biosynthesis: 1, 0
- lactose degradation II: 1, 0
- Phenylpropanoid biosynthesis: 1, 0
- poly(ribitol phosphate) wall teichoic acid biosynthesis I (B. subtilis): 1, 0
- acetyl-CoA fermentation to butanoate II: 1, 0
- Aminobenzoate degradation: 1, 0
- Monoterpenoid biosynthesis: 1, 0
- Biosynthesis of ansamycins: 1, 0
- Bisphenol degradation: 1, 0
- Metabolism of xenobiotics by cytochrome P450: 1, 0
- colanic acid building blocks biosynthesis: 1, 0
- long-chain fatty acid activation: 1, 0
- N-Glycan biosynthesis: 1, 0
- S-adenosyl-L-methionine cycle I: 1, 0
- Ether lipid metabolism: 1, 0
- Glycosphingolipid biosynthesis - ganglio series: 1, 0
- UREA CYCLE: 1, 0
- vancomycin resistance I: 1, 0
- Ascorbate and aldarate metabolism: 1, 0
- Biosynthesis of unsaturated fatty acids: 1, 0
- Styrene degradation: 1, 0
- superpathway of fatty acid biosynthesis II (plant): 1, 0
- superpathway of branched chain amino acid biosynthesis: 1, 0
- spermine and spermidine degradation I: 1, 0
- superpathway of phospholipid biosynthesis I (bacteria): 1, 0
- fructoselysine and psicoselysine degradation: 1, 0
- Drug metabolism - cytochrome P450: 1, 0
- Phosphonate and phosphinate metabolism: 1, 0
- sulfide oxidation III (persulfide dioxygenase): 1, 0
- ketogluconate metabolism: 1, 0
- Limonene and pinene degradation: 1, 0
- ATP biosynthesis: 1, 0
- L-leucine degradation I: 1, 0

Biomass reaction Biomass_Bacteria: 54.613 H2O + 59.98 ATP + 0.001787 NAD + 4.5e-05 NADH + 0.000335 NADPH + 0.000112 NADP + 0.000168 CoA + 0.01128 NH3 + 0.000223 FAD + 0.000223 Pyridoxal phosphate + 0.000223 S-Adenosyl-L-methionine + 0.000279 Acetyl-CoA + 0.2557 L-Glutamate + 0.000223 Heme + 0.003008 Mn2+ + 0.5953 Glycine + 0.003008 Zn2+ + 0.4991 L-Alanine + 0.2091 GTP + 0.3334 L-Lysine + 0.2342 L-Aspartate + 0.000223 GSH + 0.00376 Sulfate + 0.2874 L-Arginine + 0.1298 CTP + 0.2557 L-Glutamine + 0.2097 L-Serine + 0.000223 TPP + 0.003008 Cu2+ + 0.1493 L-Methionine + 0.1401 UTP + 0.004512 Ca2+ + 0.05523 L-Tryptophan + 0.18 L-Phenylalanine + 0.134 L-Tyrosine + 3.1e-05 Malonyl-CoA + 9.8e-05 Succinyl-CoA + 0.08899 L-Cysteine + 0.000223 Tetrahydrofolate + 0.004512 Cl- + 0.4378 L-Leucine + 0.02481 dATP + 0.03327 Putrescine + 0.0921 L-Histidine + 0.000223 5-10-Methylenetetrahydrofolate + 0.2148 L-Proline + 0.2342 L-Asparagine + 0.003008 Co2+ + 0.4119 L-Valine + 0.2465 L-Threonine + 0.000223 10-Formyltetrahydrofolate + 0.000223 Chorismate + 0.000223 Riboflavin + 0.02561 dGTP + 0.007519 Mg + 0.006744 Spermidine + 0.2823 L-Isoleucine + 0.000223 5-Methyltetrahydrofolate + 0.02561 dCTP + 0.02481 TTP + 0.000223 Siroheme + 5.5e-05 Bactoprenyl diphosphate + 0.006767 Fe2+ + 0.006767 fe3 + 0.001345 two linked disacharide tripeptide murein units (uncrosslinked, middle of chain) + 0.000605 two disacharide linked murein units, tripeptide crosslinked tetrapeptide (A2pm->D-ala) (middle of chain) + 0.005381 two linked disacharide tetrapeptide murein units (uncrosslinked, middle of chain) + 0.005448 two disacharide linked murein units, tetrapeptide corsslinked tetrapeptide (A2pm->D-ala) (middle of chain) + 0.000673 three disacharide linked murein units (tetrapeptide crosslinked tetrapeptide (A2pm->D-ala) & tetrapeptide corsslinked tetrapeptide (A2pm->D-ala)) (middle of chain) => 59.81 ADP + 58.8062 Phosphate + 0.7498 PPi + 59.81 H+ + Biomass